Organism: Galdieria sulphuraria
Source: MapMan bin assignment (Mercator4 X4, Ensembl Plants 39)

Genes assigned to this bin (1):
- Gasu_23550 (DNA topoisomerase III alpha)

MapMan bin: Chromatin organisation > histone modifications > histone arginine methylation > TDRD3-TOP3B methyl-arginine reader complex > TOP3b topoisomerase component
Identifier: 12.3.4.3.2
Parent bin: Chromatin organisation > histone modifications > histone arginine methylation > TDRD3-TOP3B methyl-arginine reader complex
